EMBL GEMs Kushneria aurantia DSM 21353: Anaplerotic Reactions
Organism: Kushneria aurantia DSM 21353
5 reactions and 6 genes.
The model file names no subsystems; reactions are grouped by the subsystem or pathway that their identifiers have in BiGG, VMH, KEGG or MetaCyc, so a group may be only a fragment of its pathway.

1. Malic enzyme (NAD), EC 1.1.1.39
   L-Malate + NAD+ => CO2 + NADH + Pyruvate  (cytosol)
   Genes: WP_019950585.1 or WP_019951392.1

2. Inorganic diphosphatase, EC 3.6.1.1
   H2O + Diphosphate => H+ + 2 Phosphate  (cytosol)
   Genes: WP_019951312.1 or WP_019951489.1

3. Inorganic triphosphatase, EC 3.6.1.25
   H2O + Inorganic triphosphate => H+ + Phosphate + Diphosphate  (cytosol)
   Genes: WP_019951312.1

4. Phosphoenolpyruvate carboxylase, EC 4.1.1.31
   CO2 + H2O + Phosphoenolpyruvate => H+ + Oxaloacetate + Phosphate  (cytosol)
   Genes: WP_019951678.1

5. Phosphoenolpyruvate carboxykinase, EC 4.1.1.49
   ATP + Oxaloacetate => ADP + CO2 + Phosphoenolpyruvate  (cytosol)
   Genes: WP_019951938.1